A KEGG organism pathway
Organism: Lepidochelys kempii (Atlantic ridley) (Eukaryotes > Animals > Reptiles > Testudines)
The steps and any description are KEGG's general ones. This genome's genes are matched to them by orthology.
Only part of this genome's gene assignments is listed here.

[Genes]
POLE (140898593): DNA polymerase epsilon subunit 1 [K02324; EC 2.7.7.7]
POLE2 (140913557): DNA polymerase epsilon subunit 2 [K02325; EC 2.7.7.7]
POLE3 (140899259): DNA polymerase epsilon subunit 3 [K02326; EC 2.7.7.7]
POLD1 (140904579): DNA polymerase delta subunit 1 [K02327; EC 2.7.7.7]
POLD2 (140903724): DNA polymerase delta subunit 2 [K02328]
POLB (140903558): DNA polymerase beta [K02330; EC 2.7.7.7, 4.2.99.-]
POLG (140895036): DNA polymerase gamma 1 [K02332; EC 2.7.7.7]
POLG2 (140897596): DNA polymerase gamma 2 [K02333]
POLD3 (140907652): DNA polymerase delta subunit 3 [K03504]
POLD4 (140912440): DNA polymerase delta subunit 4 [K03505]
POLE4 (140903104): DNA polymerase epsilon subunit 4 [K03506; EC 2.7.7.7]
POLL (140915093): DNA polymerase lambda [K03512; EC 2.7.7.7, 4.2.99.-]
MUTYH (140916359): A/G-specific adenine glycosylase [K03575; EC 3.2.2.31]
UNG (140898718): uracil-DNA glycosylase [K03648; EC 3.2.2.27]
MPG (140918387): DNA-3-methyladenine glycosylase [K03652; EC 3.2.2.21]
OGG1 (140914000): N-glycosylase/DNA lyase [K03660; EC 3.2.2.-, 4.2.99.18]
140906273: flap endonuclease-1 [K04799; EC 3.1.-.-]
FEN1 (140912484): flap endonuclease-1 [K04799; EC 3.1.-.-]
PCNA (140903499): proliferating cell nuclear antigen [K04802]
PARG (140914742): poly(ADP-ribose) glycohydrolase [K07759; EC 3.2.1.143]
NEIL1 (140894812): endonuclease VIII-like 1 [K10567; EC 3.2.2.-, 4.2.99.18]
NEIL2 (140908102): endonuclease VIII-like 2 [K10568; EC 3.2.2.-, 4.2.99.18]
NEIL3 (140909985): endonuclease VIII-like 3 [K10569; EC 3.2.2.-, 4.2.99.18]
LIG1 (140902095): DNA ligase 1 [K10747; EC 6.5.1.1, 6.5.1.6, 6.5.1.7]
RFC1 (140910677): replication factor C subunit 1 [K10754]
RFC2 (140899486): replication factor C subunit 2/4 [K10755]
RFC4 (140917124): replication factor C subunit 2/4 [K10755]
RFC5 (140898905): replication factor C subunit 3/5 [K10756]
RFC3 (140910548): replication factor C subunit 3/5 [K10756]
APEX1 (140897138): AP endonuclease 1 [K10771; EC 3.1.11.2]
NTHL1 (140918079): endonuclease III [K10773; EC 3.2.2.-, 4.2.99.18]
LIG3 (140899675): DNA ligase 3 [K10776; EC 6.5.1.1]
PARP4 (140909597): protein mono-ADP-ribosyltransferase 3/4 [K10798; EC 2.4.2.-]
PARP3 (140914522): protein mono-ADP-ribosyltransferase 3/4 [K10798; EC 2.4.2.-]
SMUG1 (140900739): single-strand selective monofunctional uracil DNA glycosylase [K10800; EC 3.2.2.-]
MBD4 (140914128): methyl-CpG-binding domain protein 4 [K10801; EC 3.2.2.-]
HMGB1 (140910374): high mobility group protein B1 [K10802]
XRCC1 (140902991): DNA-repair protein XRCC1 [K10803]
XNDC1N (140907403): DNA-repair protein XRCC1 [K10803]
TDP1 (140913289): tyrosyl-DNA phosphodiesterase 1 [K10862; EC 3.1.4.-]
APTX (140911901): aprataxin [K10863; EC 3.6.1.70, 3.6.1.71, 3.6.1.72]
ADPRS (140900573): poly(ADP-ribose) glycohydrolase ARH3 [K11687; EC 3.2.1.143]
TDG (140903059): thymine-DNA glycosylase [K20813; EC 3.2.2.29]
PARP1 (140909431): poly [ADP-ribose] polymerase 1 [K24070; EC 2.4.2.30]
PARP2 (140896614): poly [ADP-ribose] polymerase 2 [K28005; EC 2.4.2.30]

Name of this pathway: Base excision repair - Lepidochelys kempii (Atlantic ridley)
KEGG pathway lkp03410
Class: Genetic Information Processing > Replication and repair
